Organism: Miscanthus sinensis
Source: MapMan bin assignment (PLAZA 5.0)

Protein factor (1):
Misin17G026700

Protein factor (2):
Misin05G366800, Misin06G339000

MapMan bin: DNA damage response > homologous recombination repair (HR) > single-strand annealing (SSA) pathway
Identifier: 14.3.8
Parent bin: DNA damage response > homologous recombination repair (HR)
Child terms with annotated genes: DNA damage response > homologous recombination repair (HR) > single-strand annealing (SSA) pathway > protein factor (RAD51B) (1); DNA damage response > homologous recombination repair (HR) > single-strand annealing (SSA) pathway > protein factor (XRCC2) (2)
